G1/S transition

Organism: Leersia perrieri
Source: Plant Reactome R-LPE-9640887

Inferred computationally, by protein orthology, from the curated rice pathway; names of forms and residue numbers follow that pathway's proteins.

Parent pathway: Mitosis
Contains the pathways:
- Assembly of pre-replication complex (followed by: Activation of pre-replication complex)
- Activation of pre-replication complex

Steps in order:

1. Activation of E2F:DP complex
Reaction: DP:E2F:RBR → DP:E2F + Phospho-RBR
Location: nucleoplasm
Enzyme or catalyst: Phospho-CDKA:CycD, cyclin-dependent protein serine/threonine kinase activity (EC 2.7.11.22)
Where:
  DP:E2F:RBR = complex of DP, E2F, RBR
  DP = any of LPERR01G22650, LPERR10G08170
  E2F = any of LPERR02G15580, LPERR12G03370, LPERR04G00320
  RBR = any of LPERR08G18680, LPERR11G12370
  DP:E2F = complex of DP, E2F
  Phospho-RBR = any of phospho-LPERR08G18680, phospho-LPERR11G12370
  phospho-LPERR08G18680: with phosphorylated residue
  phospho-LPERR11G12370: with phosphorylated residue
  Phospho-CDKA:CycD = complex of CycD, phospho-LPERR02G01590
  CycD = any of LPERR09G06050, LPERR09G00780, LPERR09G09600, LPERR08G15130
  phospho-LPERR02G01590: with phosphorylated residue

Genes (sub-pathways included) (36): LPERR01G09230, LPERR01G15320, LPERR01G16320, LPERR01G22650, LPERR01G32400, LPERR01G33130, LPERR02G01590, LPERR02G15580, LPERR03G07550, LPERR03G12720, LPERR03G16990, LPERR03G17320, LPERR03G29350, LPERR04G00320, LPERR04G02250, LPERR05G06790, LPERR06G05260, LPERR06G21410, LPERR07G09480, LPERR07G20040, LPERR08G14480, LPERR08G15130, LPERR08G18680, LPERR09G00780, LPERR09G06050, LPERR09G09600, LPERR09G13790, LPERR10G06540, LPERR10G08170, LPERR10G10530, LPERR11G05040, LPERR11G10870, LPERR11G12370, LPERR12G03370, LPERR12G06380, MCM7